Pathway: Alanine, aspartate and glutamate metabolism - Hetaerina americana (American ruby spot damselfly)
KEGG pathway hamr00250
Organism: Hetaerina americana (American ruby spot damselfly) (Eukaryotes > Animals > Insects > other Insecta)
The steps and any description are KEGG's general ones. This genome's genes are matched to them by orthology.
Class: Metabolism > Amino acid metabolism

GABA (gamma-Aminobutyrate) shunt (module M00027, complete in this genome)
(1) L-Glutamate => 4-Aminobutanoate. L-Glutamate <=> 4-Aminobutanoate + CO2 (R00261, EC 4.1.1.15). Catalysed by glutamate decarboxylase: Gad1 (139691868).
(2) 4-Aminobutanoate <=> Succinate semialdehyde. 4-Aminobutanoate + 2-Oxoglutarate <=> Succinate semialdehyde + L-Glutamate (R01648, EC 2.6.1.19). Catalysed by 4-aminobutyrate aminotransferase / (S)-3-amino-2-methylpropionate transaminase: Gabat (139691455).
(3) Succinate semialdehyde => Succinate. Succinate semialdehyde + NAD+ + H2O <=> Succinate + NADH + H+ (R00713, EC 1.2.1.24). Catalysed by succinate-semialdehyde dehydrogenase: Ssadh (139685614).

Further reactions
L-Glutamate <=> Ammonia + 2-Oxoglutarate. L-Glutamate + NAD+ + H2O <=> 2-Oxoglutarate + Ammonia + NADH + H+ (R00243, EC 1.4.1.3). Catalysed by glutamate dehydrogenase (NAD(P)+): Gdh (139685668), 139686832.
L-Glutamine + 2-Oxoglutarate => L-Glutamate. 2 L-Glutamate + NAD+ <=> L-Glutamine + 2-Oxoglutarate + NADH + H+ (R00093, EC 1.4.1.14). Catalysed by glutamate synthase (NADH): 139687320.
L-Glutamate <=> Ammonia + 2-Oxoglutarate. L-Glutamate + NADP+ + H2O <=> 2-Oxoglutarate + Ammonia + NADPH + H+ (R00248, EC 1.4.1.3). Catalysed by glutamate dehydrogenase (NAD(P)+): Gdh, 139686832.
L-Glutamate => L-Glutamine. ATP + L-Glutamate + Ammonia <=> ADP + Orthophosphate + L-Glutamine (R00253, EC 6.3.1.2). Catalysed by glutamine synthetase: Gs2 (139690108).
L-Glutamine => Ammonia + L-Glutamate. L-Glutamine + H2O <=> L-Glutamate + Ammonia (R00256, EC 3.5.1.2, 6.3.5.5). Catalysed by glutaminase: 139687644, 139687646; carbamoyl-phosphate synthase / aspartate carbamoyltransferase / dihydroorotase: r (139695522).
L-Glutamine => Carbamoyl phosphate. 2 ATP + L-Glutamine + HCO3- + H2O <=> 2 ADP + Orthophosphate + L-Glutamate + Carbamoyl phosphate (R00575, EC 6.3.5.5). Catalysed by carbamoyl-phosphate synthase / aspartate carbamoyltransferase / dihydroorotase: r.
2-Oxoglutaramate => 2-Oxoglutarate. 2-Oxoglutaramate + H2O <=> 2-Oxoglutarate + Ammonia (R00269, EC 3.5.1.3). Catalysed by omega-amidase: 139685719, 139687823.
L-Glutamine => D-Glucosamine 6-phosphate. L-Glutamine + D-Fructose 6-phosphate <=> L-Glutamate + D-Glucosamine 6-phosphate (R00768, EC 2.6.1.16). Catalysed by glutamine---fructose-6-phosphate transaminase (isomerizing): 139689300.
L-Glutamine => 5-Phosphoribosylamine. 5-Phosphoribosylamine + Diphosphate + L-Glutamate <=> L-Glutamine + 5-Phospho-alpha-D-ribose 1-diphosphate + H2O (R01072, EC 2.4.2.14). Catalysed by amidophosphoribosyltransferase: 139690114.
(S)-1-Pyrroline-5-carboxylate <=> L-Glutamate. (S)-1-Pyrroline-5-carboxylate + NAD+ + 2 H2O <=> L-Glutamate + NADH + H+ (R00707, EC 1.2.1.88). Catalysed by 1-pyrroline-5-carboxylate dehydrogenase: P5CDh1 (139699869).
(S)-1-Pyrroline-5-carboxylate <=> L-Glutamate. (S)-1-Pyrroline-5-carboxylate + NADP+ + 2 H2O <=> L-Glutamate + NADPH + H+ (R00708, EC 1.2.1.88). Catalysed by 1-pyrroline-5-carboxylate dehydrogenase: P5CDh1.
L-Alanine <=> Pyruvate. L-Alanine + 2-Oxoglutarate <=> Pyruvate + L-Glutamate (R00258, EC 2.6.1.2). Catalysed by alanine transaminase: 139699838.
L-Alanine => Pyruvate. L-Alanine + Glyoxylate <=> Pyruvate + Glycine (R00369, EC 2.6.1.44). Catalysed by alanine-glyoxylate transaminase / (R)-3-amino-2-methylpropionate-pyruvate transaminase: 139696184.
2-Oxosuccinamate => Oxaloacetate. 2-Oxosuccinamate + H2O <=> Oxaloacetate + Ammonia (R00348, EC 3.5.1.3). Catalysed by omega-amidase: 139685719, 139687823.
L-Aspartate <=> Oxaloacetate. L-Aspartate + 2-Oxoglutarate <=> Oxaloacetate + L-Glutamate (R00355, EC 2.6.1.1). Catalysed by aspartate aminotransferase, cytoplasmic: Got1 (139687606); aspartate aminotransferase, mitochondrial: Got2 (139693948).
D-Aspartate => Oxaloacetate. D-Aspartate + H2O + Oxygen <=> Oxaloacetate + Ammonia + Hydrogen peroxide (R00359, EC 1.4.3.1). Catalysed by D-aspartate oxidase: Daao1 (139699837).
L-Asparagine => L-Aspartate. L-Asparagine + H2O <=> L-Aspartate + Ammonia (R00485, EC 3.5.1.1). Catalysed by L-asparaginase / beta-aspartyl-peptidase: 139697597.
L-Aspartate <=> L-Asparagine. ATP + L-Aspartate + L-Glutamine + H2O <=> AMP + Diphosphate + L-Asparagine + L-Glutamate (R00578, EC 6.3.5.4). Catalysed by asparagine synthase (glutamine-hydrolysing): AsnS (139696728).
L-Aspartate => N6-(1,2-Dicarboxyethyl)-AMP. GTP + IMP + L-Aspartate <=> GDP + Orthophosphate + N6-(1,2-Dicarboxyethyl)-AMP (R01135, EC 6.3.4.4). Catalysed by adenylosuccinate synthase: Adss (139698718).
N6-(1,2-Dicarboxyethyl)-AMP => Fumarate. N6-(1,2-Dicarboxyethyl)-AMP <=> Fumarate + AMP (R01083, EC 4.3.2.2). Catalysed by adenylosuccinate lyase: Adsl (139690717).
L-Aspartate => N-Carbamoyl-L-aspartate. Carbamoyl phosphate + L-Aspartate <=> Orthophosphate + N-Carbamoyl-L-aspartate (R01397, EC 2.1.3.2). Catalysed by carbamoyl-phosphate synthase / aspartate carbamoyltransferase / dihydroorotase: r.

Modules complete in this genome
GABA (gamma-Aminobutyrate) shunt (M00027)
